Heparin biosynthesis in Balaenoptera acutorostrata

Class: Glycan metabolism. Proteins placed by automatic annotation (unreviewed entries).

Other members. Genes: NDST2 (A0A383YV26), NDST3 (A0A383ZBR5), LOC103004566 (A0A383ZC91)
